Regulon: LPERR09G10900 targets
Species: Leersia perrieri
Database: PlantRegMap
Method: promoter motif matches that lie in conserved elements or pass the FunTFBS conservation filter

Targets with a functional binding site (FunTFBS) (9):
EPlLPEG00000001625 LPERR05G05880 LPERR06G20610 LPERR11G00600 LPERR05G01150 LPERR04G13910 LPERR08G03420 LPERR12G15220 LPERR04G13800

Targets with a motif in a conserved element (20):
LPERR01G04210, LPERR01G15470, LPERR01G18460, LPERR02G02510, LPERR02G14960, LPERR03G08120, LPERR03G11680, LPERR03G17950, LPERR04G14430, LPERR05G01570, LPERR05G02810, LPERR05G06630, LPERR06G00840, LPERR06G23300, LPERR08G07430, LPERR08G13710, LPERR08G14650, LPERR08G18960, LPERR10G01120, LPERR12G00710
